Methylglyoxal degradation in Frieseomelitta varia

Class: Secondary metabolite metabolism. Proteins placed by automatic annotation (unreviewed entries).

Other members. Genes: E2986_06249 (A0A833W0P8)
